Pyrimidine salvage in Halorientalis IM1011

Genome GCF_001989615.1 (Euryarchaeota); 7 of 11 orthologous groups present.

- Cdd, Cytidine deaminase (COG0295; EC 3.5.4.5): BV210_RS00760 (WP_077204797.1, 129 aa)
  (1) cytidine + H2O + H(+) = uridine + NH4(+). (2) 2'-deoxycytidine + H2O + H(+) = 2'-deoxyuridine + NH4(+)
- SsnA, Cytosine deaminase (COG0402; EC 3.5.4.1): BV210_RS09870 (WP_077206505.1, 434 aa), BV210_RS15465 (WP_077207514.1, 428 aa), BV210_RS16030 (WP_077207622.1, 345 aa)
  cytosine + H2O + H(+) = uracil + NH4(+)
- Upp, Uracil phosphoribosyltransferase (COG0035; EC 2.4.2.9): BV210_RS08830 (WP_077206285.1, 224 aa)
  UMP + diphosphate = 5-phospho-alpha-D-ribose 1-diphosphate + uracil
- DeoA, Thymidine phosphorylase (COG0213; EC 2.4.2.4): BV210_RS04495 (WP_077205486.1, 493 aa)
  thymidine + phosphate = 2-deoxy-alpha-D-ribose 1-phosphate + thymine
- NrdB, Ribonucleotide reductase beta subunit (COG0208; EC 1.17.4.1): BV210_RS03670 (WP_216640640.1, 311 aa), BV210_RS04055 (WP_077205404.1, 343 aa), BV210_RS11160 (WP_084802619.1, 310 aa), BV210_RS12010 (WP_084802626.1, 315 aa), BV210_RS15225 (WP_077207468.1, 356 aa)
  a 2'-deoxyribonucleoside 5'-diphosphate + [thioredoxin]-disulfide + H2O = a ribonucleoside 5'-diphosphate + [thioredoxin]-dithiol
- NrdA, Ribonucleotide reductase alpha subunit (COG0209; EC 1.17.4.1): BV210_RS13865 (WP_077207223.1, 1044 aa)
  a 2'-deoxyribonucleoside 5'-diphosphate + [thioredoxin]-disulfide + H2O = a ribonucleoside 5'-diphosphate + [thioredoxin]-dithiol
- Udp, Uridine phosphorylase (COG2820; EC 2.4.2.3): BV210_RS00765 (WP_077204798.1, 281 aa), BV210_RS12595 (WP_077206980.1, 241 aa)
  uridine + phosphate = alpha-D-ribose 1-phosphate + uracil
Not found in this genome: PyrR (COG2065), Udk (COG0572), Tdk (COG1435), URH1 (COG1957)
